A KEGG organism pathway
Organism: Petaurus breviceps papuanus (sugar glider) (Eukaryotes > Animals > Mammals > other Metatheria)
Derived from the reference map by orthology, which does not show that the pathway is active here.

[Genes]
  DNTT (138145431): DNA nucleotidylexotransferase [K00977; EC 2.7.7.31]
  CD38 (138147151): ADP-ribosyl cyclase 1 [K01242; EC 3.2.2.6, 2.4.99.20]
  MME (138157705): neprilysin [K01389; EC 3.4.24.11]
  TNF (138150294): tumor necrosis factor superfamily, member 2 [K03156]
  138151257: decay accelerating factor [K04006]
  CD59 (138163814): CD59 antigen [K04008]
  138151258: complement receptor type 2 [K04012]
  IL1A (138160793): interleukin 1 alpha [K04383]
  138171194: interleukin 1 receptor type I [K04386]
  IL1R2 (138171144): interleukin 1 receptor type II [K04387]
  CD14 (138174161): monocyte differentiation antigen CD14 [K04391]
  IL1B (138160790): interleukin 1 beta [K04519]
  IL3RA (138149695): interleukin 3 receptor alpha [K04737]
  IL6R (138153681): interleukin 6 receptor [K05055]
  IL11RA (138172231): interleukin 11 receptor alpha [K05056]
  CSF3R (138146213): granulocyte colony-stimulating factor receptor [K05061]
  CSF2RA (138149698): granulocyte-macrophage colony-stimulating factor receptor alpha [K05066]
  IL5RA (138158420): interleukin 5 receptor alpha [K05067]
  IL2RA (138165877): interleukin 2 receptor alpha [K05068]
  IL4R (138143010): interleukin 4 receptor [K05071]
  IL7R (138167370): interleukin 7 receptor [K05072]
  138176706: interleukin 9 receptor [K05073]
  EPOR (138157570): erythropoietin receptor [K05079]
  CSF1R (138172778): (RefSeq) macrophage colony-stimulating factor 1 receptor [K05090; EC 2.7.10.1]
  KIT (138175016): (RefSeq) mast\/stem cell growth factor receptor Kit isoform X1 [K05091; EC 2.7.10.1]
  FLT3 (138154692): (RefSeq) receptor-type tyrosine-protein kinase FLT3 isoform X1 [K05092; EC 2.7.10.1]
  IL6 (138161797): interleukin 6 [K05405]
  IL11 (138168243): interleukin 11 [K05417]
  CSF3 (138150745): granulocyte colony-stimulating factor [K05423]
  CSF2 (138163975): granulocyte-macrophage colony-stimulating factor [K05427]
  IL5 (138173681): interleukin 5 [K05428]
  IL4 (138173679): interleukin 4 [K05430]
  IL7 (138170676): interleukin 7 [K05431]
  EPO (138142154): erythropoietin [K05437]
  CSF1 (138162893): macrophage colony-stimulating factor 1 [K05453]
  FLT3LG (138173334): fms-related tyrosine kinase 3 ligand [K05454]
  KITLG (138166669): KIT ligand [K05461]
  CD44 (138163831): CD44 antigen [K06256]
  GP1BA (138142192): platelet glycoprotein Ib alpha chain [K06261]
  GP9 (138158392): platelet glycoprotein IX [K06263]
  138141967: T-cell surface glycoprotein CD1 [K06448]
  CD2 (138162806): T-cell surface glycoprotein CD2 [K06449]
  CD3D (138145061): T-cell surface glycoprotein CD3 delta chain [K06450]
  CD3E (138145000): T-cell surface glycoprotein CD3 epsilon chain [K06451]
  CD3G (138144999): T-cell surface glycoprotein CD3 gamma chain [K06452]
  CD4 (138171975): T-cell surface glycoprotein CD4 [K06454]
  CD5 (138177390): T-cell surface glycoprotein CD5 [K06455]
  CD8A (138171458): T-cell surface glycoprotein CD8 alpha chain [K06458]
  CD8B (138171535): T-cell surface glycoprotein CD8 beta chain [K06459]
  CD9 (138175629): CD9 antigen [K06460]
  138158899: integrin alpha M [K06461]
  CD19 (138143875): B-lymphocyte antigen CD19 [K06465]
  MS4A1 (138177353): B-lymphocyte antigen CD20 [K06466]
  CD22 (138154160): CD22 antigen [K06467]
  138161393: myeloid cell surface antigen CD33-like [K06473]
  138161526: LOW QUALITY PROTEIN: sialic acid-binding Ig-like lectin 14 [K06473]
  CD34 (138151234): CD34 antigen [K06474]
  ITGA2B (138152399): integrin alpha 2B [K06476]
  ITGA1 (138166837): integrin alpha 1 [K06480]
  ITGA2 (138166833): integrin alpha 2 [K06481]
  ITGA3 (138143179): integrin alpha 3 [K06482]
  ITGA4 (138146561): integrin alpha 4 [K06483]
  ITGA5 (138171677): integrin alpha 5 [K06484]
  ITGA6 (138155058): integrin alpha 6 [K06485]
  ITGB3 (138152439): integrin beta 3 [K06493]
  TFRC (138143744): transferrin receptor [K06503]
  GYPA (138175121): glycophorin A [K06575]
  138150025: H-2 class II histocompatibility antigen, E-U alpha chain-like [K06752]
  138150046: class II histocompatibility antigen, M beta 1 chain [K06752]
  THPO (138162056): thrombopoietin [K06854]
  138156917: immunoglobulin heavy chain [K06856]
  ANPEP (138169281): aminopeptidase N [K11140; EC 3.4.11.2]

The pathway described above: Hematopoietic cell lineage - Petaurus breviceps papuanus (sugar glider)
KEGG pathway pbrv04640
Class: Organismal Systems > Immune system
